Organism: Microcystis panniformis FACHB-1757. Proteins placed by automatic annotation (unreviewed entries).

Sub-pathway: pyridoxal 5'-phosphate from pyridoxine 5'-phosphate
Step 1 of 1: pyridoxal 5'-phosphate synthase (EC 1.4.3.5). Genes: pdxH (VL20_911, A0A0K1RWD4)
  pyridoxine 5'-phosphate + O2 = pyridoxal 5'-phosphate + H2O2 [RHEA:15149]
  pyridoxamine 5'-phosphate + O2 + H2O = pyridoxal 5'-phosphate + H2O2 + NH4(+) [RHEA:15817]

Pathway: pyridoxal 5'-phosphate salvage (cofactor metabolism) in Microcystis panniformis FACHB-1757.
